Organism: Rhodopirellula maiorica SM1. Proteins placed by automatic annotation (unreviewed entries).

Sub-pathway: L-homoserine from L-aspartate
Step 1 of 3: aspartate kinase (EC 2.7.2.4). Genes: RMSM_00629 (M5RT28)
  L-aspartate + ATP = 4-phospho-L-aspartate + ADP [RHEA:23776]
Step 3 of 3: homoserine dehydrogenase (EC 1.1.1.3). Genes: RMSM_00291 (M5RUF3)
  L-homoserine + NADP(+) = L-aspartate 4-semialdehyde + NADPH + H(+) [RHEA:15761]

Sub-pathway: L-methionine from L-homocysteine (MetH route)
Step 1 of 1: methionine synthase (EC 2.1.1.13). Genes: RMSM_07611 (M5RNA4)
  (6S)-5-methyl-5,6,7,8-tetrahydrofolate + L-homocysteine = (6S)-5,6,7,8-tetrahydrofolate + L-methionine [RHEA:11172]

Pathway: L-methionine biosynthesis via de novo pathway (amino-acid biosynthesis) in Rhodopirellula maiorica SM1.
